Pantothenate/CoA biosynthesis in Paludibacterium paludis BCRC 80514

Genome GCF_018802605.1 (Betaproteobacteria); 7 of 13 orthologous groups present.

- PanB, Ketopantoate hydroxymethyltransferase (COG0413; EC 2.1.2.11): JNO50_RS12370 (WP_189536282.1, 263 aa)
- PanD, Aspartate 1-decarboxylase (COG0853; EC 4.1.1.11): JNO50_RS12360 (WP_189536278.1, 126 aa), JNO50_RS17385 (WP_189534328.1, 180 aa)
- GadA, Aspartate 1-decarboxylase (COG0076; EC 4.1.1.11): JNO50_RS05815 (WP_189532519.1, 642 aa), JNO50_RS13650 (WP_189530727.1, 380 aa), JNO50_RS13770 (WP_189530691.1, 477 aa), JNO50_RS17395 (WP_215796414.1, 512 aa)
- PanC, Pantothenate synthetase (pantoate--beta-alanine ligase, AMP-forming) (COG0414; EC 6.3.2.1): JNO50_RS12365 (WP_189536280.1, 277 aa)
- CoaBC, Phosphopantothenoylcysteine synthetase (COG0452; EC 4.1.1.36;EC 6.3.2.5): JNO50_RS13315 (WP_189535768.1, 402 aa)
- CoaD, Phosphopantetheine adenylyltransferase (COG0669; EC 2.7.7.3): JNO50_RS16200 (WP_189531345.1, 177 aa)
- CoaE, Dephospho-CoA kinase (COG0237; EC 2.7.1.24): JNO50_RS16810 (WP_189531569.1, 211 aa)
Not found in this genome: PanE (COG1893), aPPS (COG1701), CoaA (COG1072), PanK (COG5146), PoK (COG1829), CAB4 (COG1019)
